Pyruvate fermentation in Allocoleopsis franciscana PCC 7113

Class: Fermentation. Proteins placed by automatic annotation (unreviewed entries).

Sub-pathway: formate from pyruvate
Step 1 of 1: formate C-acetyltransferase (EC 2.3.1.54). Genes: Mic7113_1334 (K9WBS8)
  formate + acetyl-CoA = pyruvate + CoA [RHEA:11844]
